Novobiocin biosynthesis in Acinetobacter sp. (strain JCM 1667 / KCTC 23045 / DR1)
Subsystem of Path2Models BMID000000141818, a genome-scale metabolic model of Acinetobacter sp. (strain JCM 1667 / KCTC 23045 / DR1). It holds 2 reactions and 4 genes.
The model assigns no subsystems; reactions are grouped by the KEGG pathway of their KEGG reaction, so a group may be only a fragment of its pathway. Arrows are two-way because the pipeline did not curate directions.

1. L-tyrosine:2-oxoglutarate aminotransferase, EC 2.6.1.1, 2.6.1.5, 2.6.1.57, 2.6.1.9
   2-oxoglutarate + L-tyrosine zwitterion <=> 3-(4-hydroxyphenyl)pyruvate + L-glutamate  (intracellular)
   Genes: AOLE_RS04740 or hisC or AOLE_RS19070
   KEGG R00734

2. Prephenate:NAD+ oxidoreductase(decarboxylating), EC 1.3.1.12, 1.3.1.43, 1.3.1.52
   prephenate + NAD(+) <=> NADH(2-) + CO(2) + 3-(4-hydroxyphenyl)pyruvate  (intracellular)
   Genes: AOLE_RS05790
   KEGG R01728

Genes: AOLE_RS04740, hisC, AOLE_RS19070, AOLE_RS05790